Organism: Marinobacter lutaoensis. Proteins placed by automatic annotation (unreviewed entries).

Sub-pathway: D-alanine from L-alanine
Step 1 of 1: alanine racemase (EC 5.1.1.1). Genes: BTO32_16555 (A0A1V2DNS3), BTO32_13730 (A0A1V2DQT1)
  L-alanine = D-alanine [RHEA:20249]

Pathway: D-alanine biosynthesis (amino-acid biosynthesis) in Marinobacter lutaoensis.
